Novobiocin biosynthesis - Actibacterium sp. EMB200-NS6
KEGG pathway con00401
Organism: Actibacterium sp. EMB200-NS6 (Prokaryotes > Bacteria > Alphaproteobacteria > Actibacterium)
Derived from the reference map by orthology, which does not show that the pathway is active here.
Only part of this genome's gene assignments is listed here.
Class: Metabolism > Biosynthesis of other secondary metabolites

## Reactions
- L-Tyrosine <=> 3-(4-Hydroxyphenyl)pyruvate. L-Tyrosine + 2-Oxoglutarate <=> 3-(4-Hydroxyphenyl)pyruvate + L-Glutamate (R00734, EC 2.6.1.1, 2.6.1.9). Catalysed by aspartate aminotransferase: TQ29_03945; aspartate aminotransferase: TQ29_01550; histidinol-phosphate aminotransferase: TQ29_02820, TQ29_15850.
- Prephenate => 3-(4-Hydroxyphenyl)pyruvate. Prephenate + NAD+ <=> 3-(4-Hydroxyphenyl)pyruvate + CO2 + NADH + H+ (R01728, EC 1.3.1.12). Catalysed by cyclohexadieny/prephenate dehydrogenase: TQ29_02825.
